Vibrio_splendidus_S51_bc46_testmultiplegenomes (TheMEMOLab/SalmonMicrobialGenomeAtlas_SMGA): Reactions with no subsystem (part 3 of 3)
Organism: Vibrio splendidus
317 reactions and 260 genes.

216. Phosphatidylserine syntase n C16 0 (R_rxn09208), EC 2.7.8.8
   L-Serine + CDP-1,2-dihexadecanoylglycerol -> 2 H+ + CMP + Phosphatidylserine (dihexadecanoyl, n-C16:0)  (cytosol)
   Genes: Vibrio_splendidus_S51_bc46__testmultiplegenomes.RAST.CDS.3025

217. Phosphatidylserine decarboxylase n C16 0 (R_rxn09200), EC 4.1.1.65
   2 H+ + Phosphatidylserine (dihexadecanoyl, n-C16:0) -> CO2 + Phosphatidylethanolamine (dihexadecanoyl, n-C16:0)  (cytosol)
   Genes: Vibrio_splendidus_S51_bc46__testmultiplegenomes.RAST.CDS.4078 or Vibrio_splendidus_S51_bc46__testmultiplegenomes.RAST.CDS.282

218. Phosphatidylserine syntase n C16 1 (R_rxn09209), EC 2.7.8.8
   L-Serine + CDP-1,2-dihexadec-9-enoylglycerol -> 2 H+ + CMP + Phosphatidylserine (dihexadec-9-enoyl, n-C16:1)  (cytosol)
   Genes: Vibrio_splendidus_S51_bc46__testmultiplegenomes.RAST.CDS.3025

219. Phosphatidylserine decarboxylase n C16 1 (R_rxn09201), EC 4.1.1.65
   2 H+ + Phosphatidylserine (dihexadec-9-enoyl, n-C16:1) -> CO2 + Phosphatidylethanolamine (dihexadec-9enoyl, n-C16:1)  (cytosol)
   Genes: Vibrio_splendidus_S51_bc46__testmultiplegenomes.RAST.CDS.4078 or Vibrio_splendidus_S51_bc46__testmultiplegenomes.RAST.CDS.282

220. isoheptadecanoyl CDPdiacylglycerol serine O phosphatidyltransferase (R_rxn10226), EC 2.7.8.8
   L-Serine + cdpdihpdecg -> 2 H+ + CMP + psi17  (cytosol)
   Genes: Vibrio_splendidus_S51_bc46__testmultiplegenomes.RAST.CDS.3025

221. isoheptadecanoyl phosphatidylserine decarboxylase (R_rxn10232), EC 4.1.1.65
   2 H+ + psi17 -> CO2 + pei17  (cytosol)
   Genes: Vibrio_splendidus_S51_bc46__testmultiplegenomes.RAST.CDS.4078 or Vibrio_splendidus_S51_bc46__testmultiplegenomes.RAST.CDS.282

222. anteisoheptadecanoyl CDPdiacylglycerol serine O phosphatidyltransferase (R_rxn10227), EC 2.7.8.8
   L-Serine + cdpdaihpdecg -> 2 H+ + CMP + psai17  (cytosol)
   Genes: Vibrio_splendidus_S51_bc46__testmultiplegenomes.RAST.CDS.3025

223. anteisoheptadecanoyl phosphatidylserine decarboxylase (R_rxn10233), EC 4.1.1.65
   2 H+ + psai17 -> CO2 + peai17  (cytosol)
   Genes: Vibrio_splendidus_S51_bc46__testmultiplegenomes.RAST.CDS.282 or Vibrio_splendidus_S51_bc46__testmultiplegenomes.RAST.CDS.4078

224. isotetradecanoyl CDPdiacylglycerol serine O phosphatidyltransferase (R_rxn10228), EC 2.7.8.8
   L-Serine + cdpditdecg -> 2 H+ + CMP + psi14  (cytosol)
   Genes: Vibrio_splendidus_S51_bc46__testmultiplegenomes.RAST.CDS.3025

225. isotetradecanoyl phosphatidylserine decarboxylase (R_rxn10234), EC 4.1.1.65
   2 H+ + psi14 -> CO2 + pei14  (cytosol)
   Genes: Vibrio_splendidus_S51_bc46__testmultiplegenomes.RAST.CDS.282 or Vibrio_splendidus_S51_bc46__testmultiplegenomes.RAST.CDS.4078

226. isopentadecanoyl CDPdiacylglycerol serine O phosphatidyltransferase (R_rxn10229), EC 2.7.8.8
   L-Serine + cdpdipdecg -> 2 H+ + CMP + psi15  (cytosol)
   Genes: Vibrio_splendidus_S51_bc46__testmultiplegenomes.RAST.CDS.3025

227. isopentadecanoyl phosphatidylserine decarboxylase (R_rxn10235), EC 4.1.1.65
   2 H+ + psi15 -> CO2 + pei15  (cytosol)
   Genes: Vibrio_splendidus_S51_bc46__testmultiplegenomes.RAST.CDS.282 or Vibrio_splendidus_S51_bc46__testmultiplegenomes.RAST.CDS.4078

228. anteisopentadecanoyl CDPdiacylglycerol serine O phosphatidyltransferase (R_rxn10230), EC 2.7.8.8
   L-Serine + cdpdaipdecg -> 2 H+ + CMP + psai15  (cytosol)
   Genes: Vibrio_splendidus_S51_bc46__testmultiplegenomes.RAST.CDS.3025

229. anteisopentadecanoyl phosphatidylserine decarboxylase (R_rxn10236), EC 4.1.1.65
   2 H+ + psai15 -> CO2 + peai15  (cytosol)
   Genes: Vibrio_splendidus_S51_bc46__testmultiplegenomes.RAST.CDS.282 or Vibrio_splendidus_S51_bc46__testmultiplegenomes.RAST.CDS.4078

230. isohexadecanoyl CDPdiacylglycerol serine O phosphatidyltransferase (R_rxn10231), EC 2.7.8.8
   L-Serine + cdpdihdecg -> 2 H+ + CMP + psi16  (cytosol)
   Genes: Vibrio_splendidus_S51_bc46__testmultiplegenomes.RAST.CDS.3025

231. isohexadecanoyl phosphatidylserine decarboxylase (R_rxn10237), EC 4.1.1.65
   2 H+ + psi16 -> CO2 + pei16  (cytosol)
   Genes: Vibrio_splendidus_S51_bc46__testmultiplegenomes.RAST.CDS.282 or Vibrio_splendidus_S51_bc46__testmultiplegenomes.RAST.CDS.4078

232. CDP diacylglycerol synthetase n C14 0 (R_rxn08307), EC 2.7.7.41
   CTP + 1,2-ditetradecanoyl-sn-glycerol 3-phosphate -> H+ + Diphosphate + CDP-1,2-ditetradecanoylglycerol  (cytosol)
   Genes: Vibrio_splendidus_S51_bc46__testmultiplegenomes.RAST.CDS.2420

233. myristoyl CoA hydrolase (R_rxn08441), EC 3.1.2.2
   H2O + Tetradecanoyl-CoA (n-C14:0CoA) -> H+ + CoA + Tetradecanoate (n-C14:0)  (cytosol)
   Genes: Vibrio_splendidus_S51_bc46__testmultiplegenomes.RAST.CDS.915

234. aldehyde dehydrogenase glyoxylate NAD (R_rxn05734)
   H2O + Glyoxylate + NAD+ <-> 2 H+ + NADH + Oxalate  (cytosol)
   Genes: Vibrio_splendidus_S51_bc46__testmultiplegenomes.RAST.CDS.4151 or Vibrio_splendidus_S51_bc46__testmultiplegenomes.RAST.CDS.4494 or Vibrio_splendidus_S51_bc46__testmultiplegenomes.RAST.CDS.1879 or Vibrio_splendidus_S51_bc46__testmultiplegenomes.RAST.CDS.4463

235. aldehyde dehydrogenase aminoacetaldehyde NAD (R_rxn05735)
   H2O + NAD+ + Aminoacetaldehyde -> 2 H+ + NADH + Glycine  (cytosol)
   Genes: Vibrio_splendidus_S51_bc46__testmultiplegenomes.RAST.CDS.4494 or Vibrio_splendidus_S51_bc46__testmultiplegenomes.RAST.CDS.4151 or Vibrio_splendidus_S51_bc46__testmultiplegenomes.RAST.CDS.1879 or Vibrio_splendidus_S51_bc46__testmultiplegenomes.RAST.CDS.4463

236. hydrogen ferredoxin oxidoreductase (R_rxn05759), EC 1.12.7.2, 1.12.99.-
   2 H+ + 2 Reduced ferredoxin <-> Hydrogen + 2 Oxidized ferredoxin  (cytosol)
   Genes: Vibrio_splendidus_S51_bc46__testmultiplegenomes.RAST.CDS.3123 or Vibrio_splendidus_S51_bc46__testmultiplegenomes.RAST.CDS.325 or Vibrio_splendidus_S51_bc46__testmultiplegenomes.RAST.CDS.4177 or Vibrio_splendidus_S51_bc46__testmultiplegenomes.RAST.CDS.482 or Vibrio_splendidus_S51_bc46__testmultiplegenomes.RAST.CDS.481 or Vibrio_splendidus_S51_bc46__testmultiplegenomes.RAST.CDS.1580

237. Ferredoxin NADP plus oxidoreductase (R_rxn05937), EC 1.18.1.2
   H+ + NADP+ + Reduced ferredoxin -> NADPH + Oxidized ferredoxin  (cytosol)
   Genes: Vibrio_splendidus_S51_bc46__testmultiplegenomes.RAST.CDS.4014

238. protein dithiol NADP plus oxidoreductase (R_rxn06526), EC 1.8.1.8
   NADP+ + prodthl <-> H+ + NADPH + prodslfd  (cytosol)
   Genes: Vibrio_splendidus_S51_bc46__testmultiplegenomes.RAST.CDS.2980

239. GcpE protein nuclear gene for chloroplast product (R_rxn06991), EC 1.17.4.3
   2-C-methyl-D-erythritol 2,4-cyclodiphosphate + prodthl -> H2O + 1-hydroxy-2-methyl-2-(E)-butenyl 4-diphosphate + prodslfd  (cytosol)
   Genes: unknown gene

240. 3 hydroxyacyl acyl carrier protein dehydratase n C12 1 (R_rxn07976), EC 4.2.1.61
   (R)-3-hydroxy-cis-dodec-5-enoyl-[acyl-carrier protein] <-> H2O + Trans-3-cis-5-dodecenoyl-[acyl-carrier protein]  (cytosol)
   Genes: Vibrio_splendidus_S51_bc46__testmultiplegenomes.RAST.CDS.1689 or Vibrio_splendidus_S51_bc46__testmultiplegenomes.RAST.CDS.2414

241. 3 hydroxyacyl acyl carrier protein dehydratase n C14 1 (R_rxn07977), EC 4.2.1.61
   (R)-3-hydroxy-cis-myristol-7-eoyl-[acyl-carrier protein] <-> H2O + Trans-3-cis-7-myristoleoyl-[acyl-carrier protein]  (cytosol)
   Genes: Vibrio_splendidus_S51_bc46__testmultiplegenomes.RAST.CDS.2414 or Vibrio_splendidus_S51_bc46__testmultiplegenomes.RAST.CDS.1689

242. 3 hydroxyacyl acyl carrier protein dehydratase n C16 1 (R_rxn07978), EC 4.2.1.61
   (R)-3-hydroxy-cis-palm-9-eoyl-[acyl-carrier protein] <-> H2O + Trans-3-cis-9-palmitoleoyl-[acyl-carrier protein]  (cytosol)
   Genes: Vibrio_splendidus_S51_bc46__testmultiplegenomes.RAST.CDS.1689

243. 3 hydroxyacyl acyl carrier protein dehydratase n C18 1 (R_rxn07980), EC 4.2.1.61
   (R)-3-hydroxy-cis-vacc-11-enoyl-[acyl-carrier protein] <-> H2O + Trans-3-cis-11-vacceoyl-[acyl-carrier protein]  (cytosol)
   Genes: Vibrio_splendidus_S51_bc46__testmultiplegenomes.RAST.CDS.1689

244. 3 hydroxyacyl acyl carrier protein dehydratase n C4 0 (R_rxn07981), EC 4.2.1.58
   (3R)-3-Hydroxyacyl-[acyl-carrier protein] <-> H2O + But-2-enoyl-[acyl-carrier protein]  (cytosol)
   Genes: Vibrio_splendidus_S51_bc46__testmultiplegenomes.RAST.CDS.1689

245. N Acetyl D glucosamineanhydrousN Acetylmuramyl tripeptide amidase periplasm (R_rxn08073)
   H2O + N-Acetyl-D-glucosamine(anhydrous)N-Acetylmuramyl-tripeptide <-> L-alanine-D-glutamate-meso-2,6-diaminoheptanedioate + N-Acetyl-D-glucosamine(anhydrous)N-Acetylmuramic acid  (cytosol)
   Genes: Vibrio_splendidus_S51_bc46__testmultiplegenomes.RAST.CDS.2645 or (Vibrio_splendidus_S51_bc46__testmultiplegenomes.RAST.CDS.209 or Vibrio_splendidus_S51_bc46__testmultiplegenomes.RAST.CDS.287)

246. anhydrous N Acetylmuramyl tripeptide amidase (R_rxn08123)
   H2O + 1,6-anhydrous-N-Acetylmuramyl-tripeptide <-> L-alanine-D-glutamate-meso-2,6-diaminoheptanedioate + 1,6-anhydrous-N-Acetylmuramate  (cytosol)
   Genes: Vibrio_splendidus_S51_bc46__testmultiplegenomes.RAST.CDS.2645 or (Vibrio_splendidus_S51_bc46__testmultiplegenomes.RAST.CDS.209 or Vibrio_splendidus_S51_bc46__testmultiplegenomes.RAST.CDS.287)

247. anhydrous N Acetylmuramyl tetrapeptide amidase (R_rxn08124)
   H2O + 1,6-anhydrous-N-Acetylmuramyl-tetrapeptide <-> 1,6-anhydrous-N-Acetylmuramate + L-alanine-D-glutamate-meso-2,6-diaminoheptanedioate-D-alanine  (cytosol)
   Genes: Vibrio_splendidus_S51_bc46__testmultiplegenomes.RAST.CDS.2645 or (Vibrio_splendidus_S51_bc46__testmultiplegenomes.RAST.CDS.287 or Vibrio_splendidus_S51_bc46__testmultiplegenomes.RAST.CDS.209)

248. UDP N acetylmuramate L alanyl gamma D glutamyl meso diaminopimelate D alanine ligase (R_rxn09360)
   ATP + UDP-N-acetylmuramate + L-alanine-D-glutamate-meso-2,6-diaminoheptanedioate-D-alanine -> H+ + ADP + Phosphate + UDP-N-acetylmuramoyl-L-alanyl-D-gamma-glutamyl-meso-2,6-diaminopimelate-D-alanine  (cytosol)
   Genes: Vibrio_splendidus_S51_bc46__testmultiplegenomes.RAST.CDS.2817

249. 1 6 anhydrous N Acetylmuramate kinase (R_rxn08136)
   ATP + H2O + 1,6-anhydrous-N-Acetylmuramate -> ADP + N-acetylmuramate 6-phosphate  (cytosol)
   Genes: Vibrio_splendidus_S51_bc46__testmultiplegenomes.RAST.CDS.550

250. 4 amino 2 methyl 5 phosphomethylpyrimidine synthetase (R_rxn08131)
   H2O + NAD+ + 5-amino-1-(5-phospho-D-ribosyl)imidazole <-> 4 H+ + NADH + 2 Formate + 4-Amino-2-methyl-5-phosphomethylpyrimidine  (cytosol)
   Genes: Vibrio_splendidus_S51_bc46__testmultiplegenomes.RAST.CDS.3113

251. P1 P5 bis5 adenosylpentaphosphate nucleotidohydrolase ATP forming (R_rxn08137), EC 3.6.1.61
   H2O + P1,P5-Bis(5'-adenosyl) pentaphosphate <-> ATP + ADP  (cytosol)
   Genes: Vibrio_splendidus_S51_bc46__testmultiplegenomes.RAST.CDS.377

252. arsenate reductase (R_rxn08171)
   H+ + 2 Reduced glutathione + Arsenate <-> H2O + Oxidized glutathione + Arsenite  (cytosol)
   Genes: Vibrio_splendidus_S51_bc46__testmultiplegenomes.RAST.CDS.4570

253. diacylglycerol kinase n C12 0 (R_rxn08294), EC 2.7.1.107
   ATP + 1,2-Diacyl-sn-glycerol (didodecanoyl, n-C12:0) -> ADP + 1,2-didodecanoyl-sn-glycerol 3-phosphate  (cytosol)
   Genes: Vibrio_splendidus_S51_bc46__testmultiplegenomes.RAST.CDS.174 or Vibrio_splendidus_S51_bc46__testmultiplegenomes.RAST.CDS.3037

254. CDP diacylglycerol synthetase n C12 0 (R_rxn08306), EC 2.7.7.41
   CTP + 1,2-didodecanoyl-sn-glycerol 3-phosphate -> H+ + Diphosphate + CDP-1,2-didodecanoylglycerol  (cytosol)
   Genes: Vibrio_splendidus_S51_bc46__testmultiplegenomes.RAST.CDS.2420

255. diacylglycerol kinase n C14 0 (R_rxn08295), EC 2.7.1.107
   ATP + 1,2-Diacyl-sn-glycerol (ditetradecanoyl, n-C14:0) -> ADP + 1,2-ditetradecanoyl-sn-glycerol 3-phosphate  (cytosol)
   Genes: Vibrio_splendidus_S51_bc46__testmultiplegenomes.RAST.CDS.3037 or Vibrio_splendidus_S51_bc46__testmultiplegenomes.RAST.CDS.174

256. diacylglycerol kinase n C14 1 (R_rxn08296), EC 2.7.1.107
   ATP + 1,2-Diacyl-sn-glycerol (ditetradec-7-enoyl, n-C14:1) -> ADP + 1,2-ditetradec-7-enoyl-sn-glycerol 3-phosphate  (cytosol)
   Genes: Vibrio_splendidus_S51_bc46__testmultiplegenomes.RAST.CDS.3037 or Vibrio_splendidus_S51_bc46__testmultiplegenomes.RAST.CDS.174

257. CDP diacylglycerol synthetase n C14 1 (R_rxn08308), EC 2.7.7.41
   CTP + 1,2-ditetradec-7-enoyl-sn-glycerol 3-phosphate -> H+ + Diphosphate + CDP-1,2-ditetradec-7-enoylglycerol  (cytosol)
   Genes: Vibrio_splendidus_S51_bc46__testmultiplegenomes.RAST.CDS.2420

258. diacylglycerol kinase n C16 0 (R_rxn08297), EC 2.7.1.107
   ATP + 1,2-Diacyl-sn-glycerol (dihexadecanoyl, n-C16:0) -> ADP + 1,2-dihexadecanoyl-sn-glycerol 3-phosphate  (cytosol)
   Genes: Vibrio_splendidus_S51_bc46__testmultiplegenomes.RAST.CDS.3037 or Vibrio_splendidus_S51_bc46__testmultiplegenomes.RAST.CDS.174

259. CDP diacylglycerol synthetase n C16 0 (R_rxn08309), EC 2.7.7.41
   CTP + 1,2-dihexadecanoyl-sn-glycerol 3-phosphate -> H+ + Diphosphate + CDP-1,2-dihexadecanoylglycerol  (cytosol)
   Genes: Vibrio_splendidus_S51_bc46__testmultiplegenomes.RAST.CDS.2420

260. diacylglycerol kinase n C16 1 (R_rxn08298), EC 2.7.1.107
   ATP + 1,2-Diacyl-sn-glycerol (dihexadec-9-enoyl, n-C16:1) -> ADP + 1,2-dihexadec-9-enoyl-sn-glycerol 3-phosphate  (cytosol)
   Genes: Vibrio_splendidus_S51_bc46__testmultiplegenomes.RAST.CDS.3037 or Vibrio_splendidus_S51_bc46__testmultiplegenomes.RAST.CDS.174

261. CDP diacylglycerol synthetase n C16 1 (R_rxn08310), EC 2.7.7.41
   CTP + 1,2-dihexadec-9-enoyl-sn-glycerol 3-phosphate -> H+ + Diphosphate + CDP-1,2-dihexadec-9-enoylglycerol  (cytosol)
   Genes: Vibrio_splendidus_S51_bc46__testmultiplegenomes.RAST.CDS.2420

262. diacylglycerol kinase n C18 0 (R_rxn08299), EC 2.7.1.107
   ATP + 1,2-Diacyl-sn-glycerol (dioctadecanoyl, n-C18:0) -> ADP + 1,2-dioctadecanoyl-sn-glycerol 3-phosphate  (cytosol)
   Genes: Vibrio_splendidus_S51_bc46__testmultiplegenomes.RAST.CDS.3037 or Vibrio_splendidus_S51_bc46__testmultiplegenomes.RAST.CDS.174

263. fatty acid CoA thioesterase tetradecenoate (R_rxn08442)
   H2O + Tetradecenoyl-CoA;(2E)-Tetradecenoyl-CoA -> 2 H+ + CoA + Tetradecenoate (n-C14:1)  (cytosol)
   Genes: Vibrio_splendidus_S51_bc46__testmultiplegenomes.RAST.CDS.915

264. enterobactin FeIII binding spontaneous (R_rxn08502)
   Enterochelin + Iron (Fe3+) -> Fe-enterobactin  (extracellular space)
   Genes: unknown gene

265. Gp4G hydrolase (R_rxn08667)
   H2O + gppppg <-> 2 GDP  (cytosol)
   Genes: Vibrio_splendidus_S51_bc46__testmultiplegenomes.RAST.CDS.377

266. LPS heptose kinase I LPS core synthesis (R_rxn08708)
   ATP + Heptosyl-heptosyl-kdo2-lipidA -> 4 H+ + ADP + Phospho-heptosyl-heptosyl-kdo2-lipidA  (cytosol)
   Genes: unknown gene

267. heptosyltransferase III LPS core synthesis (R_rxn08712)
   ADP-L-glycero-D-manno-heptose + Phospho-heptosyl-heptosyl-kdo2-lipidA -> ADP + Heptosyl-phospho-heptosyl-heptosyl-kdo2-lipidA  (cytosol)
   Genes: unknown gene

268. LPS heptose kinase II LPS core synthesis (R_rxn08709)
   ATP + Heptosyl-phospho-heptosyl-heptosyl-kdo2-lipidA -> H+ + ADP + Phospho-heptosyl-phospho-heptosyl-heptosyl-kdo2-lipidA  (cytosol)
   Genes: unknown gene

269. 3 deoxy D manno octulosonic acid transferase III LPS core biosynthesis (R_rxn08954)
   CMP-3-deoxy-D-manno-octulosonate + Phospho-heptosyl-phospho-heptosyl-heptosyl-kdo2-lipidA -> H+ + CMP + Kdo-phospho-heptosyl-phospho-heptosyl-heptosyl-kdo2-lipidA  (cytosol)
   Genes: unknown gene

270. rhamnosyltransferase I LPS core biosynthesis (R_rxn09225)
   4 H+ + DTDP-L-rhamnose + Kdo-phospho-heptosyl-phospho-heptosyl-heptosyl-kdo2-lipidA -> DTDP + Inner core oligosaccharide lipid A (E coli)  (cytosol)
   Genes: unknown gene

271. glucosyltransferase I LPS core synthesis (R_rxn08618)
   UDPglucose + Inner core oligosaccharide lipid A (E coli) -> 4 H+ + UDP + Glucosyl-inner core oligosaccharide lipid A  (cytosol)
   Genes: unknown gene

272. galactosyltransferase I LPS core synthesis (R_rxn08583)
   UDPglucose + Glucosyl-inner core oligosaccharide lipid A -> UDP + Galactosyl-glucosyl-inner core oligosaccharide lipid A  (cytosol)
   Genes: unknown gene

273. glucosyltransferase II LPS core synthesis (R_rxn08619)
   UDPglucose + Galactosyl-glucosyl-inner core oligosaccharide lipid A -> UDP + Glucosyl-galactosyl-glucosyl-inner core oligosaccharide lipid A  (cytosol)
   Genes: unknown gene

274. glucosyltransferase III LPS core synthesis (R_rxn08620)
   UDPglucose + Glucosyl-galactosyl-glucosyl-inner core oligosaccharide lipid A -> UDP + Glucosyl-glucosyl-galactosyl-glucosyl-inner core oligosaccharide lipid A  (cytosol)
   Genes: unknown gene

275. heptosyltransferase IV LPS core synthesis (R_rxn08713)
   ADP-L-glycero-D-manno-heptose + Glucosyl-glucosyl-galactosyl-glucosyl-inner core oligosaccharide lipid A -> ADP + Core oligosaccharide lipid A  (cytosol)
   Genes: unknown gene

276. lactate oxidation (R_rxn08792), EC 1.1.2.3
   L-Lactate + Ubiquinone-8 -> Pyruvate + Ubiquinol-8  (cytosol)
   Genes: Vibrio_splendidus_S51_bc46__testmultiplegenomes.RAST.CDS.4351

277. Lysophospholipase L2 2 acylglycerophosphotidate n C14 1 (R_rxn08819), EC 3.1.1.5
   H2O + 2-tetradec-7-enoyl-sn-glycerol 3-phosphate -> 2 H+ + Glycerol 3-phosphate + Tetradecenoate (n-C14:1)  (cytosol)
   Genes: Vibrio_splendidus_S51_bc46__testmultiplegenomes.RAST.CDS.3823 or Vibrio_splendidus_S51_bc46__testmultiplegenomes.RAST.CDS.3063

278. Lysophospholipase L2 2 acylglycerophosphoethanolamine n C14 1 (R_rxn08840), EC 3.1.1.5
   H2O + 2-Acyl-sn-glycero-3-phosphoethanolamine (n-C14:1) -> H+ + Sn-Glycero-3-phosphoethanolamine + Tetradecenoate (n-C14:1)  (cytosol)
   Genes: Vibrio_splendidus_S51_bc46__testmultiplegenomes.RAST.CDS.3823 or Vibrio_splendidus_S51_bc46__testmultiplegenomes.RAST.CDS.3063

279. Lysophospholipase L2 2 acylglycerophosphoglycerol n C14 1 (R_rxn08847), EC 3.1.1.5
   H2O + 2-Acyl-sn-glycero-3-phosphoglycerol (n-C14:1) -> H+ + Tetradecenoate (n-C14:1) + Glycerophosphoglycerol  (cytosol)
   Genes: Vibrio_splendidus_S51_bc46__testmultiplegenomes.RAST.CDS.3823 or Vibrio_splendidus_S51_bc46__testmultiplegenomes.RAST.CDS.3063

280. murein D D carboxypeptidase murein5px4p periplasm (R_rxn08890), EC 3.4.16.4
   H2O + Two disacharide linked murein units, pentapeptide crosslinked tetrapeptide (A2pm->D-ala) (middle of chain) <-> D-Alanine + Two disacharide linked murein units, tetrapeptide corsslinked tetrapeptide (A2pm->D-ala) (middle of chain)  (cytosol)
   Genes: Vibrio_splendidus_S51_bc46__testmultiplegenomes.RAST.CDS.2594 or Vibrio_splendidus_S51_bc46__testmultiplegenomes.RAST.CDS.719 or Vibrio_splendidus_S51_bc46__testmultiplegenomes.RAST.CDS.3239

281. murein D D carboxypeptidase murein5p4p periplasm (R_rxn08893), EC 3.4.16.4
   H2O + Two linked disacharide pentapeptide and tetrapeptide murein units (uncrosslinked, middle of chain) <-> D-Alanine + Two linked disacharide tetrapeptide murein units (uncrosslinked, middle of chain)  (cytosol)
   Genes: Vibrio_splendidus_S51_bc46__testmultiplegenomes.RAST.CDS.2594 or Vibrio_splendidus_S51_bc46__testmultiplegenomes.RAST.CDS.3239 or Vibrio_splendidus_S51_bc46__testmultiplegenomes.RAST.CDS.719

282. murein D D endopeptidase murein4px4px4p periplasm (R_rxn08898)
   H2O + Three disacharide linked murein units (tetrapeptide crosslinked tetrapeptide (A2pm->D-ala) & tetrapeptide corsslinked tetrapeptide (A2pm->D-ala)) (middle of chain) <-> Three disacharide linked murein units (tetrapeptide crosslinked tetrapeptide (A2pm->D-ala), one uncrosslinked tetrapaptide) (middle of chain)  (cytosol)
   Genes: Vibrio_splendidus_S51_bc46__testmultiplegenomes.RAST.CDS.719 or Vibrio_splendidus_S51_bc46__testmultiplegenomes.RAST.CDS.3239 or Vibrio_splendidus_S51_bc46__testmultiplegenomes.RAST.CDS.2594

283. Maltodextrin phosphorylase maltohexaose (R_rxn08942)
   Phosphate + Maltohexaose <-> D-Glucose 1-phosphate + Maltopentaose  (cytosol)
   Genes: Vibrio_splendidus_S51_bc46__testmultiplegenomes.RAST.CDS.3979

284. Maltodextrin phosphorylase maltopentaose (R_rxn08941)
   Phosphate + Maltopentaose <-> D-Glucose 1-phosphate + Maltotetraose  (cytosol)
   Genes: Vibrio_splendidus_S51_bc46__testmultiplegenomes.RAST.CDS.3979

285. RXN0 5074c (R_rxn09012), EC 3.6.1.-, 3.6.1.15
   H2O + XTP -> H+ + Phosphate + XDP  (cytosol)
   Genes: Vibrio_splendidus_S51_bc46__testmultiplegenomes.RAST.CDS.559

286. RXN0 5107c (R_rxn09014), EC 3.6.1.-
   H2O + DTTP -> 2 H+ + Diphosphate + DTMP  (cytosol)
   Genes: Vibrio_splendidus_S51_bc46__testmultiplegenomes.RAST.CDS.2686

287. polyphosphate kinase (R_rxn09176), EC 2.7.4.1
   ATP + Phosphate <-> ADP + Diphosphate  (cytosol)
   Genes: Vibrio_splendidus_S51_bc46__testmultiplegenomes.RAST.CDS.577

288. Sulfate adenyltransferase (R_rxn09240)
   ATP + H2O + GTP + Sulfate -> H+ + Phosphate + Diphosphate + GDP + Adenosine 5'-phosphosulfate  (cytosol)
   Genes: Vibrio_splendidus_S51_bc46__testmultiplegenomes.RAST.CDS.2835 and Vibrio_splendidus_S51_bc46__testmultiplegenomes.RAST.CDS.2834

289. 6 phospho beta glucosidase (R_rxn09992)
   H2O + salc6p -> D-Glucose 6-phosphate + 2 Hydroxymethyl phenol  (cytosol)
   Genes: Vibrio_splendidus_S51_bc46__testmultiplegenomes.RAST.CDS.953 or Vibrio_splendidus_S51_bc46__testmultiplegenomes.RAST.CDS.4088

290. NAD kinase dTTP (R_rxn10060), EC 2.7.1.23
   NAD+ + DTTP -> H+ + NADP+ + DTDP  (cytosol)
   Genes: Vibrio_splendidus_S51_bc46__testmultiplegenomes.RAST.CDS.656

291. succinate dehyrdogenase (R_rxn10126)
   FADH2 + Ubiquinone-8 -> H+ + FAD + Ubiquinol-8  (cytosol)
   Genes: Vibrio_splendidus_S51_bc46__testmultiplegenomes.RAST.CDS.2320 or Vibrio_splendidus_S51_bc46__testmultiplegenomes.RAST.CDS.2319

292. isoheptadecanoyl Diacylglycerol kinase (R_rxn10253), EC 2.7.1.107
   ATP + 12dihdglyc <-> ADP + pai17  (cytosol)
   Genes: Vibrio_splendidus_S51_bc46__testmultiplegenomes.RAST.CDS.3037 or Vibrio_splendidus_S51_bc46__testmultiplegenomes.RAST.CDS.174

293. isoheptadecanoyl phosphatidate cytidylyltransferase (R_rxn10220), EC 2.7.7.41
   CTP + pai17 -> H+ + Diphosphate + cdpdihpdecg  (cytosol)
   Genes: Vibrio_splendidus_S51_bc46__testmultiplegenomes.RAST.CDS.2420

294. anteisoheptadecanoyl Diacylglycerol kinase (R_rxn10254), EC 2.7.1.107
   ATP + 12daihdglyc <-> ADP + paai17  (cytosol)
   Genes: Vibrio_splendidus_S51_bc46__testmultiplegenomes.RAST.CDS.3037 or Vibrio_splendidus_S51_bc46__testmultiplegenomes.RAST.CDS.174

295. anteisoheptadecanoyl phosphatidate cytidylyltransferase (R_rxn10221), EC 2.7.7.41
   CTP + paai17 -> H+ + Diphosphate + cdpdaihpdecg  (cytosol)
   Genes: Vibrio_splendidus_S51_bc46__testmultiplegenomes.RAST.CDS.2420

296. isotetradecanoyl Diacylglycerol kinase (R_rxn10255), EC 2.7.1.107
   ATP + 12ditdglyc <-> ADP + pai14  (cytosol)
   Genes: Vibrio_splendidus_S51_bc46__testmultiplegenomes.RAST.CDS.174 or Vibrio_splendidus_S51_bc46__testmultiplegenomes.RAST.CDS.3037

297. isotetradecanoyl phosphatidate cytidylyltransferase (R_rxn10222), EC 2.7.7.41
   CTP + pai14 -> H+ + Diphosphate + cdpditdecg  (cytosol)
   Genes: Vibrio_splendidus_S51_bc46__testmultiplegenomes.RAST.CDS.2420

298. isopentadecanoyl Diacylglycerol kinase (R_rxn10256), EC 2.7.1.107
   ATP + 12dipdglyc <-> ADP + pai15  (cytosol)
   Genes: Vibrio_splendidus_S51_bc46__testmultiplegenomes.RAST.CDS.3037 or Vibrio_splendidus_S51_bc46__testmultiplegenomes.RAST.CDS.174

299. isopentadecanoyl phosphatidate cytidylyltransferase (R_rxn10223), EC 2.7.7.41
   CTP + pai15 -> H+ + Diphosphate + cdpdipdecg  (cytosol)
   Genes: Vibrio_splendidus_S51_bc46__testmultiplegenomes.RAST.CDS.2420

300. anteisopentadecanoyl Diacylglycerol kinase (R_rxn10257), EC 2.7.1.107
   ATP + 12daipdglyc <-> ADP + paai15  (cytosol)
   Genes: Vibrio_splendidus_S51_bc46__testmultiplegenomes.RAST.CDS.3037 or Vibrio_splendidus_S51_bc46__testmultiplegenomes.RAST.CDS.174

301. anteisopentadecanoyl phosphatidate cytidylyltransferase (R_rxn10224), EC 2.7.7.41
   CTP + paai15 -> H+ + Diphosphate + cdpdaipdecg  (cytosol)
   Genes: Vibrio_splendidus_S51_bc46__testmultiplegenomes.RAST.CDS.2420

302. isohexadecanoyl Diacylglycerol kinase (R_rxn10258), EC 2.7.1.107
   ATP + 12dixdglyc -> ADP + pai16  (cytosol)
   Genes: Vibrio_splendidus_S51_bc46__testmultiplegenomes.RAST.CDS.174 or Vibrio_splendidus_S51_bc46__testmultiplegenomes.RAST.CDS.3037

303. isohexadecanoyl phosphatidate cytidylyltransferase (R_rxn10225), EC 2.7.7.41
   CTP + pai16 -> H+ + Diphosphate + cdpdihdecg  (cytosol)
   Genes: Vibrio_splendidus_S51_bc46__testmultiplegenomes.RAST.CDS.2420

304. 4 phosphonooxythreonine NAD oxidoreductase (R_rxn11663), EC 1.1.1.262
   NAD+ + O-Phospho-4-hydroxy-L-threonine -> CO2 + NADH + 3a2opp  (cytosol)
   Genes: Vibrio_splendidus_S51_bc46__testmultiplegenomes.RAST.CDS.380

305. Methyltransferase (R_rxn11944), EC 2.1.1.-
   S-Adenosyl-L-methionine + thglu -> H+ + S-Adenosyl-L-homocysteine + 5mthglu  (cytosol)
   Genes: Vibrio_splendidus_S51_bc46__testmultiplegenomes.RAST.CDS.1799 or Vibrio_splendidus_S51_bc46__testmultiplegenomes.RAST.CDS.2014

306. methionyl aminopeptidase (R_rxn12638)
   H2O + Glycylproline -> Glycine + L-Proline  (cytosol)
   Genes: Vibrio_splendidus_S51_bc46__testmultiplegenomes.RAST.CDS.2426 or Vibrio_splendidus_S51_bc46__testmultiplegenomes.RAST.CDS.2890 or Vibrio_splendidus_S51_bc46__testmultiplegenomes.RAST.CDS.1699 or Vibrio_splendidus_S51_bc46__testmultiplegenomes.RAST.CDS.2777 or Vibrio_splendidus_S51_bc46__testmultiplegenomes.RAST.CDS.2890 or Vibrio_splendidus_S51_bc46__testmultiplegenomes.RAST.CDS.605

307. proline oxidase (R_rxn13741), EC 1.5.1.2
   L-Proline + Ubiquinone-8 -> H+ + 1-Pyrroline-5-carboxylate + Ubiquinol-8  (cytosol)
   Genes: Vibrio_splendidus_S51_bc46__testmultiplegenomes.RAST.CDS.4199

308. RXN0 6979c (R_rxn12643), EC 3.4.13.18
   H2O + L alaninylleucine -> L-Alanine + L-Leucine  (cytosol)
   Genes: Vibrio_splendidus_S51_bc46__testmultiplegenomes.RAST.CDS.2426 or Vibrio_splendidus_S51_bc46__testmultiplegenomes.RAST.CDS.2890 or Vibrio_splendidus_S51_bc46__testmultiplegenomes.RAST.CDS.1699 or Vibrio_splendidus_S51_bc46__testmultiplegenomes.RAST.CDS.2777 or Vibrio_splendidus_S51_bc46__testmultiplegenomes.RAST.CDS.2890 or Vibrio_splendidus_S51_bc46__testmultiplegenomes.RAST.CDS.605

309. Protein biosynthesis (R_rxn13782)
   -> proteinsynth  (cytosol)
   Genes: (Vibrio_splendidus_S51_bc46__testmultiplegenomes.RAST.CDS.2779 and Vibrio_splendidus_S51_bc46__testmultiplegenomes.RAST.CDS.2853 and Vibrio_splendidus_S51_bc46__testmultiplegenomes.RAST.CDS.2868 and Vibrio_splendidus_S51_bc46__testmultiplegenomes.RAST.CDS.9 and Vibrio_splendidus_S51_bc46__testmultiplegenomes.RAST.CDS.10 and Vibrio_splendidus_S51_bc46__testmultiplegenomes.RAST.CDS.2854 and Vibrio_splendidus_S51_bc46__testmultiplegenomes.RAST.CDS.2865 and Vibrio_splendidus_S51_bc46__testmultiplegenomes.RAST.CDS.2672 and Vibrio_splendidus_S51_bc46__testmultiplegenomes.RAST.CDS.610 and Vibrio_splendidus_S51_bc46__testmultiplegenomes.RAST.CDS.2654 and Vibrio_splendidus_S51_bc46__testmultiplegenomes.RAST.CDS.2858 and Vibrio_splendidus_S51_bc46__testmultiplegenomes.RAST.CDS.1888 and Vibrio_splendidus_S51_bc46__testmultiplegenomes.RAST.CDS.2872 and Vibrio_splendidus_S51_bc46__testmultiplegenomes.RAST.CDS.2425 and Vibrio_splendidus_S51_bc46__testmultiplegenomes.RAST.CDS.2882 and Vibrio_splendidus_S51_bc46__testmultiplegenomes.RAST.CDS.521 and Vibrio_splendidus_S51_bc46__testmultiplegenomes.RAST.CDS.371 and Vibrio_splendidus_S51_bc46__testmultiplegenomes.RAST.CDS.2859 and Vibrio_splendidus_S51_bc46__testmultiplegenomes.RAST.CDS.420 and Vibrio_splendidus_S51_bc46__testmultiplegenomes.RAST.CDS.302 and Vibrio_splendidus_S51_bc46__testmultiplegenomes.RAST.CDS.372 and Vibrio_splendidus_S51_bc46__testmultiplegenomes.RAST.CDS.2874 and Vibrio_splendidus_S51_bc46__testmultiplegenomes.RAST.CDS.1287 and Vibrio_splendidus_S51_bc46__testmultiplegenomes.RAST.CDS.2876 and Vibrio_splendidus_S51_bc46__testmultiplegenomes.RAST.CDS.2596 and Vibrio_splendidus_S51_bc46__testmultiplegenomes.RAST.CDS.2875 and Vibrio_splendidus_S51_bc46__testmultiplegenomes.RAST.CDS.2860 and (Vibrio_splendidus_S51_bc46__testmultiplegenomes.RAST.CDS.3523 or Vibrio_splendidus_S51_bc46__testmultiplegenomes.RAST.CDS.2912) and Vibrio_splendidus_S51_bc46__testmultiplegenomes.RAST.CDS.1241 and Vibrio_splendidus_S51_bc46__testmultiplegenomes.RAST.CDS.2304 and Vibrio_splendidus_S51_bc46__testmultiplegenomes.RAST.CDS.3014 and Vibrio_splendidus_S51_bc46__testmultiplegenomes.RAST.CDS.3016 and Vibrio_splendidus_S51_bc46__testmultiplegenomes.RAST.CDS.2857 and Vibrio_splendidus_S51_bc46__testmultiplegenomes.RAST.CDS.727 and Vibrio_splendidus_S51_bc46__testmultiplegenomes.RAST.CDS.451 and Vibrio_splendidus_S51_bc46__testmultiplegenomes.RAST.CDS.1104 and Vibrio_splendidus_S51_bc46__testmultiplegenomes.RAST.CDS.2862 and Vibrio_splendidus_S51_bc46__testmultiplegenomes.RAST.CDS.2861 and Vibrio_splendidus_S51_bc46__testmultiplegenomes.RAST.CDS.541 and Vibrio_splendidus_S51_bc46__testmultiplegenomes.RAST.CDS.1076 and Vibrio_splendidus_S51_bc46__testmultiplegenomes.RAST.CDS.2177 and Vibrio_splendidus_S51_bc46__testmultiplegenomes.RAST.CDS.2166 and Vibrio_splendidus_S51_bc46__testmultiplegenomes.RAST.CDS.2867 and Vibrio_splendidus_S51_bc46__testmultiplegenomes.RAST.CDS.2852 and Vibrio_splendidus_S51_bc46__testmultiplegenomes.RAST.CDS.2866 and Vibrio_splendidus_S51_bc46__testmultiplegenomes.RAST.CDS.301 and Vibrio_splendidus_S51_bc46__testmultiplegenomes.RAST.CDS.3129 and Vibrio_splendidus_S51_bc46__testmultiplegenomes.RAST.CDS.169 and Vibrio_splendidus_S51_bc46__testmultiplegenomes.RAST.CDS.2881 and Vibrio_splendidus_S51_bc46__testmultiplegenomes.RAST.CDS.2657 and (Vibrio_splendidus_S51_bc46__testmultiplegenomes.RAST.CDS.2944 or Vibrio_splendidus_S51_bc46__testmultiplegenomes.RAST.CDS.2439) and (Vibrio_splendidus_S51_bc46__testmultiplegenomes.RAST.CDS.2438 or Vibrio_splendidus_S51_bc46__testmultiplegenomes.RAST.CDS.2855) and Vibrio_splendidus_S51_bc46__testmultiplegenomes.RAST.CDS.760 and Vibrio_splendidus_S51_bc46__testmultiplegenomes.RAST.CDS.2074 and Vibrio_splendidus_S51_bc46__testmultiplegenomes.RAST.CDS.1885 and Vibrio_splendidus_S51_bc46__testmultiplegenomes.RAST.CDS.3170 and Vibrio_splendidus_S51_bc46__testmultiplegenomes.RAST.CDS.1886 and Vibrio_splendidus_S51_bc46__testmultiplegenomes.RAST.CDS.1288 and Vibrio_splendidus_S51_bc46__testmultiplegenomes.RAST.CDS.168 and Vibrio_splendidus_S51_bc46__testmultiplegenomes.RAST.CDS.2877 and Vibrio_splendidus_S51_bc46__testmultiplegenomes.RAST.CDS.2850 and Vibrio_splendidus_S51_bc46__testmultiplegenomes.RAST.CDS.450 and Vibrio_splendidus_S51_bc46__testmultiplegenomes.RAST.CDS.300 and Vibrio_splendidus_S51_bc46__testmultiplegenomes.RAST.CDS.2871 and Vibrio_splendidus_S51_bc46__testmultiplegenomes.RAST.CDS.2873 and Vibrio_splendidus_S51_bc46__testmultiplegenomes.RAST.CDS.2878 and Vibrio_splendidus_S51_bc46__testmultiplegenomes.RAST.CDS.2863 and Vibrio_splendidus_S51_bc46__testmultiplegenomes.RAST.CDS.2580 and Vibrio_splendidus_S51_bc46__testmultiplegenomes.RAST.CDS.2864 and (Vibrio_splendidus_S51_bc46__testmultiplegenomes.RAST.CDS.2869 or Vibrio_splendidus_S51_bc46__testmultiplegenomes.RAST.CDS.2870) and Vibrio_splendidus_S51_bc46__testmultiplegenomes.RAST.CDS.538) or Vibrio_splendidus_S51_bc46__testmultiplegenomes.RAST.CDS.2408 or Vibrio_splendidus_S51_bc46__testmultiplegenomes.RAST.CDS.1179 or Vibrio_splendidus_S51_bc46__testmultiplegenomes.RAST.CDS.3017 or Vibrio_splendidus_S51_bc46__testmultiplegenomes.RAST.CDS.3013

310. DNA replication (R_rxn13783)
   -> dnarep  (cytosol)
   Genes: (Vibrio_splendidus_S51_bc46__testmultiplegenomes.RAST.CDS.2399 or Vibrio_splendidus_S51_bc46__testmultiplegenomes.RAST.CDS.1841) or (Vibrio_splendidus_S51_bc46__testmultiplegenomes.RAST.CDS.1 and Vibrio_splendidus_S51_bc46__testmultiplegenomes.RAST.CDS.2410 and Vibrio_splendidus_S51_bc46__testmultiplegenomes.RAST.CDS.1962 and Vibrio_splendidus_S51_bc46__testmultiplegenomes.RAST.CDS.2945 and Vibrio_splendidus_S51_bc46__testmultiplegenomes.RAST.CDS.2155 and Vibrio_splendidus_S51_bc46__testmultiplegenomes.RAST.CDS.725 and Vibrio_splendidus_S51_bc46__testmultiplegenomes.RAST.CDS.2097 and Vibrio_splendidus_S51_bc46__testmultiplegenomes.RAST.CDS.4 and Vibrio_splendidus_S51_bc46__testmultiplegenomes.RAST.CDS.2 and Vibrio_splendidus_S51_bc46__testmultiplegenomes.RAST.CDS.2259 and (Vibrio_splendidus_S51_bc46__testmultiplegenomes.RAST.CDS.331 or Vibrio_splendidus_S51_bc46__testmultiplegenomes.RAST.CDS.5058)) or Vibrio_splendidus_S51_bc46__testmultiplegenomes.RAST.CDS.1984 or Vibrio_splendidus_S51_bc46__testmultiplegenomes.RAST.CDS.2570 or Vibrio_splendidus_S51_bc46__testmultiplegenomes.RAST.CDS.2778 or Vibrio_splendidus_S51_bc46__testmultiplegenomes.RAST.CDS.418

311. RNA transcription (R_rxn13784)
   -> rnatrans  (cytosol)
   Genes: (Vibrio_splendidus_S51_bc46__testmultiplegenomes.RAST.CDS.3011 or Vibrio_splendidus_S51_bc46__testmultiplegenomes.RAST.CDS.3012) and Vibrio_splendidus_S51_bc46__testmultiplegenomes.RAST.CDS.2851 and Vibrio_splendidus_S51_bc46__testmultiplegenomes.RAST.CDS.2694 and Vibrio_splendidus_S51_bc46__testmultiplegenomes.RAST.CDS.3169 and Vibrio_splendidus_S51_bc46__testmultiplegenomes.RAST.CDS.417 and Vibrio_splendidus_S51_bc46__testmultiplegenomes.RAST.CDS.2276 and (Vibrio_splendidus_S51_bc46__testmultiplegenomes.RAST.CDS.3011 or Vibrio_splendidus_S51_bc46__testmultiplegenomes.RAST.CDS.3012) and Vibrio_splendidus_S51_bc46__testmultiplegenomes.RAST.CDS.2584

312. cyclic bis3 5diguanylate 3 guanylylhydrolase (R_rxn14146), EC 3.1.4.52
   H2O + cdiGMP <-> H+ + 5'-Phosphoguanylyl(3'->5')guanosine  (cytosol)
   Genes: (Vibrio_splendidus_S51_bc46__testmultiplegenomes.RAST.CDS.80 or Vibrio_splendidus_S51_bc46__testmultiplegenomes.RAST.CDS.81) or Vibrio_splendidus_S51_bc46__testmultiplegenomes.RAST.CDS.560

313. RXN 13329c (R_rxn23589)
   Ammonium + Glyoxylate -> H2O + imogly  (cytosol)
   Genes: unknown gene

314. reduced riboflavin NADP plus oxidoreductase (R_rxn03976), EC 1.5.1.30, 1.5.1.41
   NADP+ + Reduced riboflavin <-> 2 H+ + Riboflavin + NADPH  (cytosol)
   Genes: Vibrio_splendidus_S51_bc46__testmultiplegenomes.RAST.CDS.3083

315. reduced riboflavin NAD plus oxidoreductase (R_rxn08521), EC 1.5.1.30, 1.5.1.41
   2 H+ + Riboflavin + NADH <-> NAD+ + Reduced riboflavin  (cytosol)
   Genes: Vibrio_splendidus_S51_bc46__testmultiplegenomes.RAST.CDS.3083

316. biotin carboxyl carrier protein carbon dioxide ligase ADP forming (R_rxn06672), EC 6.3.4.14
   ATP + Bicarbonate + Holocarboxylase (biotin covalent bound to Lys residue of apoC) -> H+ + ADP + Phosphate + Apocarboxylase (Lys residue)  (cytosol)
   Genes: Vibrio_splendidus_S51_bc46__testmultiplegenomes.RAST.CDS.3022 and Vibrio_splendidus_S51_bc46__testmultiplegenomes.RAST.CDS.2994 and Vibrio_splendidus_S51_bc46__testmultiplegenomes.RAST.CDS.2995

317. Acetyl CoA carbon dioxide ligase ADP forming (R_rxn06673), EC 6.4.1.2
   Acetyl-CoA + Apocarboxylase (Lys residue) -> Malonyl CoA + Holocarboxylase (biotin covalent bound to Lys residue of apoC)  (cytosol)
   Genes: (Vibrio_splendidus_S51_bc46__testmultiplegenomes.RAST.CDS.1312 or Vibrio_splendidus_S51_bc46__testmultiplegenomes.RAST.CDS.2269) and Vibrio_splendidus_S51_bc46__testmultiplegenomes.RAST.CDS.2409